AMP biosynthesis via salvage pathway in Pontimicrobium aquaticum

Class: Purine metabolism. Proteins placed by automatic annotation (unreviewed entries).

Sub-pathway: AMP from ADP
Step 1 of 1: adenylate kinase (EC 2.7.4.3). Genes: adk (E5167_04165, A0A4V5LR26)
  AMP + ATP = 2 ADP [RHEA:12973]

Sub-pathway: AMP from adenine
Step 1 of 1: adenine phosphoribosyltransferase (EC 2.4.2.7). Genes: apt (E5167_04835, A0A4U0EYZ8)
  AMP + diphosphate = 5-phospho-alpha-D-ribose 1-diphosphate + adenine [RHEA:16609]
